MapMan bin: RNA processing > organelle machinery > RNA modification > C-to-U RNA editing > PPR-type RNA editing factor activities > RNA editing factor (DEK36)
Species: Schrenkiella parvula
Database: MapMan bin assignment (PLAZA 5.0)
Identifier: 16.11.3.3.4.36
Parent bin: RNA processing > organelle machinery > RNA modification > C-to-U RNA editing > PPR-type RNA editing factor activities

Genes assigned to this bin (1):
- Sp7g19370
